Lipoic acid metabolism - Agathobaculum sp. NTUH-O15-33
KEGG pathway agat00785
Organism: Agathobaculum sp. NTUH-O15-33 (Prokaryotes > Bacteria > Clostridia > Agathobaculum)
The steps and any description are KEGG's general ones. This genome's genes are matched to them by orthology.
Class: Metabolism > Metabolism of cofactors and vitamins

[Reactions]
  [Dihydrolipoyllysine-residue acetyltransferase] S-acetyldihydrolipoyllysine => Acetyl-CoA + Enzyme N6-(dihydrolipoyl)lysine. Acetyl-CoA + Enzyme N6-(dihydrolipoyl)lysine <=> CoA + [Dihydrolipoyllysine-residue acetyltransferase] S-acetyldihydrolipoyllysine (R02569, EC 2.3.1.12). Catalysed by pyruvate dehydrogenase E2 component (dihydrolipoyllysine-residue acetyltransferase): RWV98_10335.
  Enzyme N6-(dihydrolipoyl)lysine <=> Enzyme N6-(lipoyl)lysine. Enzyme N6-(dihydrolipoyl)lysine + NAD+ <=> Enzyme N6-(lipoyl)lysine + NADH + H+ (R07618, EC 1.8.1.4). Catalysed by dihydrolipoyl dehydrogenase: lpdA (RWV98_10340).
  Dihydrolipoylprotein <=> Lipoylprotein. Dihydrolipoylprotein + NAD+ <=> Lipoylprotein + NADH + H+ (R03815, EC 1.8.1.4). Catalysed by dihydrolipoyl dehydrogenase: lpdA.
  (R)-Lipoate => Lipoyl-AMP. ATP + (R)-Lipoate <=> Diphosphate + Lipoyl-AMP (R07770, EC 6.3.1.20). Catalysed by lipoate---protein ligase: RWV98_10350.
  Octanoic acid => [Lipoyl-carrier protein E2]-N6-octanoyl-L-lysine. ATP + Octanoic acid + Lipoyl-carrier protein E2 <=> [Lipoyl-carrier protein E2]-N6-octanoyl-L-lysine + AMP + Diphosphate (R12429, EC 6.3.1.20). Catalysed by lipoate---protein ligase: RWV98_10350.
  (R)-Lipoate => Lipoylprotein. ATP + (R)-Lipoate + Glycine cleavage system H <=> Lipoylprotein + AMP + Diphosphate (R12433, EC 6.3.1.20). Catalysed by lipoate---protein ligase: RWV98_10350.
  Dihydrolipoate => Dihydrolipoyl-AMP. ATP + Dihydrolipoate <=> Dihydrolipoyl-AMP + Diphosphate (R12434). Catalysed by lipoate---protein ligase: RWV98_10350.
  (R)-Lipoate => Enzyme N6-(lipoyl)lysine. ATP + (R)-Lipoate + Lipoyl-carrier protein E2 <=> Enzyme N6-(lipoyl)lysine + AMP + Diphosphate (R12449, EC 6.3.1.20). Catalysed by lipoate---protein ligase: RWV98_10350.

[Modules complete in this genome]
  Pyruvate oxidation, pyruvate => acetyl-CoA (M00307)
